A KEGG organism pathway
Organism: Riemerella anatipestifer ATCC 11845 = DSM 15868 (Prokaryotes > Bacteria > Bacteroidota > Riemerella)
Projected from a reference pathway through KEGG orthologs, so not all of it need apply to this organism.

## Reaction sequence 1 (genes listed for only part of it)
Step 1: GTP => Formamidopyrimidine nucleoside triphosphate. GTP + H2O <=> Formamidopyrimidine nucleoside triphosphate (R00428, EC 3.5.4.16). Catalysed by GTP cyclohydrolase IA: Riean_1435.
Step 2: Formamidopyrimidine nucleoside triphosphate => 2,5-Diaminopyrimidine nucleoside triphosphate. Formamidopyrimidine nucleoside triphosphate + H2O <=> 2,5-Diaminopyrimidine nucleoside triphosphate + Formate (R05046, EC 3.5.4.16). Catalysed by GTP cyclohydrolase IA: Riean_1435.
Step 3: 2,5-Diaminopyrimidine nucleoside triphosphate <=> 2,5-Diamino-6-(5'-triphosphoryl-3',4'-trihydroxy-2'-oxopentyl)-amino-4-oxopyrimidine (R05048, EC 3.5.4.16). Catalysed by GTP cyclohydrolase IA: Riean_1435.
Step 4: 2,5-Diamino-6-(5'-triphosphoryl-3',4'-trihydroxy-2'-oxopentyl)-amino-4-oxopyrimidine => 7,8-Dihydroneopterin 3'-triphosphate. 7,8-Dihydroneopterin 3'-triphosphate + H2O <=> 2,5-Diamino-6-(5'-triphosphoryl-3',4'-trihydroxy-2'-oxopentyl)-amino-4-oxopyrimidine (R04639, EC 3.5.4.16). Catalysed by GTP cyclohydrolase IA: Riean_1435.
Step 5: 7,8-Dihydroneopterin 3'-triphosphate => Dihydroneopterin phosphate. Reaction R04638. No gene is listed for this step.
Step 6: Dihydroneopterin phosphate => 7,8-Dihydroneopterin. Reaction R04621. No gene is listed for this step.
- Alternative to steps 5-6: 7,8-Dihydroneopterin 3'-triphosphate => 7,8-Dihydroneopterin. 7,8-Dihydroneopterin 3'-triphosphate + 3 H2O <=> 7,8-Dihydroneopterin + 3 Orthophosphate (R04620, EC 3.1.3.1). Catalysed by alkaline phosphatase: Riean_0546, Riean_1733; alkaline phosphatase D: Riean_1014.
Step 7: 7,8-Dihydroneopterin => 6-(Hydroxymethyl)-7,8-dihydropterin. 7,8-Dihydroneopterin <=> Glycolaldehyde + 6-(Hydroxymethyl)-7,8-dihydropterin (R03504, EC 4.1.2.25). Catalysed by 7,8-dihydroneopterin aldolase/epimerase/oxygenase: Riean_1530.
Step 8: 6-(Hydroxymethyl)-7,8-dihydropterin => 6-Hydroxymethyl-7,8-dihydropterin diphosphate. ATP + 6-(Hydroxymethyl)-7,8-dihydropterin <=> AMP + 6-Hydroxymethyl-7,8-dihydropterin diphosphate (R03503, EC 2.7.6.3). Catalysed by 2-amino-4-hydroxy-6-hydroxymethyldihydropteridine diphosphokinase: Riean_0577.
Step 9: From the product of step 7: 6-(Hydroxymethyl)-7,8-dihydropterin => Dihydropteroate. 6-(Hydroxymethyl)-7,8-dihydropterin + 4-Aminobenzoate <=> Dihydropteroate + H2O (R03066, EC 2.5.1.15). Catalysed by dihydropteroate synthase: Riean_0524.
Step 10: From the product of step 8: 6-Hydroxymethyl-7,8-dihydropterin diphosphate => Dihydropteroate. 6-Hydroxymethyl-7,8-dihydropterin diphosphate + 4-Aminobenzoate <=> Diphosphate + Dihydropteroate (R03067, EC 2.5.1.15). Catalysed by dihydropteroate synthase: Riean_0524.
Step 11: Dihydropteroate => Dihydrofolate. ATP + Dihydropteroate + L-Glutamate <=> ADP + Orthophosphate + Dihydrofolate (R02237, EC 6.3.2.12, 6.3.2.17). Catalysed by dihydrofolate synthase / folylpolyglutamate synthase: Riean_1298.
Step 12: Dihydrofolate <=> Tetrahydrofolate. Tetrahydrofolate + NAD+ <=> Dihydrofolate + NADH + H+ (R00936, EC 1.5.1.3). Catalysed by dihydrofolate reductase: Riean_0733. Alternatively: Tetrahydrofolate + NADP+ <=> Dihydrofolate + NADPH + H+ (R00939, EC 1.5.1.3). Catalysed by dihydrofolate reductase: Riean_0733.

## Reaction sequence 2 (genes listed for only part of it)
Step 1: GTP => Formamidopyrimidine nucleoside triphosphate. Reaction R00428 (Riean_1435), as in step 1 of reaction sequence 1.
Step 2: Formamidopyrimidine nucleoside triphosphate => 2,5-Diaminopyrimidine nucleoside triphosphate. Reaction R05046 (Riean_1435), as in step 2 of reaction sequence 1.
Step 3: 2,5-Diaminopyrimidine nucleoside triphosphate => 2,5-Diamino-6-(5'-triphosphoryl-3',4'-trihydroxy-2'-oxopentyl)-amino-4-oxopyrimidine. Reaction R05048 (Riean_1435), as in step 3 of reaction sequence 1.
Step 4: 2,5-Diamino-6-(5'-triphosphoryl-3',4'-trihydroxy-2'-oxopentyl)-amino-4-oxopyrimidine => 7,8-Dihydroneopterin 3'-triphosphate. Reaction R04639 (Riean_1435), as in step 4 of reaction sequence 1.
Step 5: 7,8-Dihydroneopterin 3'-triphosphate => 6-Carboxy-5,6,7,8-tetrahydropterin. 7,8-Dihydroneopterin 3'-triphosphate + H2O <=> 6-Carboxy-5,6,7,8-tetrahydropterin + Acetaldehyde + Triphosphate (R09959, EC 4.1.2.50). Catalysed by 6-pyruvoyltetrahydropterin/6-carboxytetrahydropterin synthase: Riean_0836.
Step 6: 6-Carboxy-5,6,7,8-tetrahydropterin => 7-Carboxy-7-carbaguanine. 6-Carboxy-5,6,7,8-tetrahydropterin <=> 7-Carboxy-7-carbaguanine + Ammonia (R10002, EC 4.3.99.3). Catalysed by 7-carboxy-7-deazaguanine synthase: Riean_0635.
Step 7: 7-Carboxy-7-carbaguanine => 7-Cyano-7-carbaguanine. Reaction R09978. No gene is listed for this step.
Step 8: 7-Cyano-7-carbaguanine => 7-Aminomethyl-7-carbaguanine. Reaction R07605. No gene is listed for this step.

## Further reactions
- GTP => 2,5-Diamino-6-(5-phospho-D-ribosylamino)pyrimidin-4(3H)-one. GTP + 4 H2O <=> Formate + 2,5-Diamino-6-(5-phospho-D-ribosylamino)pyrimidin-4(3H)-one + 2 Orthophosphate (R00425, EC 3.5.4.25). Catalysed by GTP cyclohydrolase II: Riean_1455; 3,4-dihydroxy 2-butanone 4-phosphate synthase / GTP cyclohydrolase II: Riean_1568.
- 7,8-Dihydroneopterin 3'-triphosphate => 6-Pyruvoyltetrahydropterin. 7,8-Dihydroneopterin 3'-triphosphate <=> 6-Pyruvoyltetrahydropterin + Triphosphate (R04286, EC 4.2.3.12). Catalysed by 6-pyruvoyltetrahydropterin/6-carboxytetrahydropterin synthase: Riean_0836.
- 7,8-Dihydroneopterin => 7,8-Dihydroxanthopterin. 7,8-Dihydroneopterin + Oxygen <=> 7,8-Dihydroxanthopterin + Formate + Glycolaldehyde (R11037, EC 1.13.11.81). Catalysed by 7,8-dihydroneopterin aldolase/epimerase/oxygenase: Riean_1530.
- 7,8-Dihydroneopterin <=> 7,8-Dihydromonapterin (R11073, EC 5.1.99.8). Catalysed by 7,8-dihydroneopterin aldolase/epimerase/oxygenase: Riean_1530.
- Dihydrofolate <=> Folate. Dihydrofolate + NAD+ <=> Folate + NADH + H+ (R02235, EC 1.5.1.3). Catalysed by dihydrofolate reductase: Riean_0733.
- Folate => Tetrahydrofolate. Tetrahydrofolate + 2 NAD+ <=> Folate + 2 NADH + 2 H+ (R00937, EC 1.5.1.3). Catalysed by dihydrofolate reductase: Riean_0733.
- Tetrahydrofolate <=> THF-L-glutamate. ATP + Tetrahydrofolate + L-Glutamate <=> ADP + Orthophosphate + THF-L-glutamate (R00942, EC 6.3.2.17). Catalysed by dihydrofolate synthase / folylpolyglutamate synthase: Riean_1298.
- Folate => Tetrahydrofolate. Tetrahydrofolate + 2 NADP+ <=> Folate + 2 NADPH + 2 H+ (R00940, EC 1.5.1.3). Catalysed by dihydrofolate reductase: Riean_0733.
- Dihydrofolate <=> Folate. Dihydrofolate + NADP+ <=> Folate + NADPH + H+ (R02236, EC 1.5.1.3). Catalysed by dihydrofolate reductase: Riean_0733.
- 7,8-Dihydrobiopterin => Tetrahydrobiopterin. Tetrahydrobiopterin + NADP+ <=> 7,8-Dihydrobiopterin + NADPH + H+ (R11765, EC 1.5.1.3). Catalysed by dihydrofolate reductase: Riean_0733.
- Chorismate => 4-Amino-4-deoxychorismate. Chorismate + L-Glutamine <=> 4-Amino-4-deoxychorismate + L-Glutamate (R01716, EC 2.6.1.85). Catalysed by para-aminobenzoate synthetase component I: Riean_1116.
- 4-Amino-4-deoxychorismate => 4-Aminobenzoate. 4-Amino-4-deoxychorismate <=> 4-Aminobenzoate + Pyruvate (R05553, EC 4.1.3.38). Catalysed by 4-amino-4-deoxychorismate lyase: Riean_1117.
- THF-polyglutamate <=> THF-polyglutamate. ATP + THF-polyglutamate(n) + L-Glutamate <=> ADP + Orthophosphate + THF-polyglutamate(n+1) (R04241, EC 6.3.2.17). Catalysed by dihydrofolate synthase / folylpolyglutamate synthase: Riean_1298.

The pathway described above: Folate biosynthesis - Riemerella anatipestifer ATCC 11845 = DSM 15868
KEGG pathway ran00790
Class: Metabolism > Metabolism of cofactors and vitamins

## Modules complete in this genome
- Tetrahydrofolate biosynthesis, GTP => THF (M00126)
